Pathway: Phenylalanine, tyrosine and tryptophan biosynthesis - Blastococcus saxobsidens
KEGG pathway bsd00400
Organism: Blastococcus saxobsidens (Prokaryotes > Bacteria > Actinomycetota > Blastococcus)
Derived from the reference map by orthology, which does not show that the pathway is active here.
Class: Metabolism > Amino acid metabolism

## Shikimate pathway, phosphoenolpyruvate + erythrose-4P => chorismate (module M00022, partly present)
Step 1: Phosphoenolpyruvate + D-Erythrose 4-phosphate => 2-Dehydro-3-deoxy-D-arabino-heptonate 7-phosphate. Phosphoenolpyruvate + D-Erythrose 4-phosphate + H2O <=> 2-Dehydro-3-deoxy-D-arabino-heptonate 7-phosphate + Orthophosphate (R01826, EC 2.5.1.54). Catalysed by 3-deoxy-7-phosphoheptulonate synthase: aroF (BLASA_2142), aroG (BLASA_3119).
Step 2: 2-Dehydro-3-deoxy-D-arabino-heptonate 7-phosphate => 3-Dehydroquinate. 2-Dehydro-3-deoxy-D-arabino-heptonate 7-phosphate <=> 3-Dehydroquinate + Orthophosphate (R03083, EC 4.2.3.4). Catalysed by 3-dehydroquinate synthase: BLASA_2349.
Step 3: 3-Dehydroquinate <=> 3-Dehydroshikimate. 3-Dehydroquinate <=> 3-Dehydroshikimate + H2O (R03084, EC 4.2.1.10). Catalysed by 3-dehydroquinate dehydratase II: aroQ (BLASA_2350).
Step 4: 3-Dehydroshikimate <=> Shikimate. Reaction R02413. No gene is listed for this step.
Step 5: Shikimate => Shikimate 3-phosphate. ATP + Shikimate <=> ADP + Shikimate 3-phosphate (R02412, EC 2.7.1.71). Catalysed by shikimate kinase: aroK (BLASA_2348).
Step 6: Shikimate 3-phosphate <=> 5-O-(1-Carboxyvinyl)-3-phosphoshikimate. Phosphoenolpyruvate + Shikimate 3-phosphate <=> Orthophosphate + 5-O-(1-Carboxyvinyl)-3-phosphoshikimate (R03460, EC 2.5.1.19). Catalysed by 3-phosphoshikimate 1-carboxyvinyltransferase: aroA (BLASA_4013).
Step 7: 5-O-(1-Carboxyvinyl)-3-phosphoshikimate => Chorismate. 5-O-(1-Carboxyvinyl)-3-phosphoshikimate <=> Chorismate + Orthophosphate (R01714, EC 4.2.3.5). Catalysed by chorismate synthase: aroC (BLASA_2347).

## Tryptophan biosynthesis, chorismate => tryptophan (module M00023, partly present)
Step 1: Chorismate => Anthranilate. Chorismate + Ammonia <=> Anthranilate + Pyruvate + H2O (R00985, EC 4.1.3.27). Catalysed by anthranilate synthase component I: trpE (BLASA_2275). Alternatively: Chorismate + L-Glutamine <=> Anthranilate + Pyruvate + L-Glutamate (R00986, EC 4.1.3.27). Catalysed by anthranilate synthase component I: trpE.
Step 2: Anthranilate <=> N-(5-Phospho-D-ribosyl)anthranilate. N-(5-Phospho-D-ribosyl)anthranilate + Diphosphate <=> Anthranilate + 5-Phospho-alpha-D-ribose 1-diphosphate (R01073, EC 2.4.2.18). Catalysed by anthranilate phosphoribosyltransferase: trpD (BLASA_2113).
Step 3: N-(5-Phospho-D-ribosyl)anthranilate <=> 1-(2-Carboxyphenylamino)-1-deoxy-D-ribulose 5-phosphate (R03509, EC 5.3.1.24). Catalysed by phosphoribosyl isomerase A: priA (BLASA_2265).
Step 4: 1-(2-Carboxyphenylamino)-1-deoxy-D-ribulose 5-phosphate <=> Indoleglycerol phosphate. 1-(2-Carboxyphenylamino)-1-deoxy-D-ribulose 5-phosphate <=> Indoleglycerol phosphate + CO2 + H2O (R03508, EC 4.1.1.48). Catalysed by indole-3-glycerol phosphate synthase: trpC (BLASA_2277).
Step 5: Indoleglycerol phosphate <=> L-Tryptophan. L-Serine + Indoleglycerol phosphate <=> L-Tryptophan + D-Glyceraldehyde 3-phosphate + H2O (R02722, EC 4.2.1.20). Catalysed by tryptophan synthase alpha chain: trpA (BLASA_2280); tryptophan synthase beta chain: trpB (BLASA_2279).

## Phenylalanine biosynthesis, chorismate => phenylpyruvate => phenylalanine (module M00024, partly present)
Step 1: Chorismate <=> Prephenate (R01715, EC 5.4.99.5). Catalysed by chorismate mutase: BLASA_4226; chorismate mutase: BLASA_2501.
Step 2: Prephenate => Phenylpyruvate. Prephenate <=> Phenylpyruvate + H2O + CO2 (R01373, EC 4.2.1.51). Catalysed by prephenate dehydratase: pheA (BLASA_0248).
Step 3: Phenylpyruvate <=> L-Phenylalanine. L-Phenylalanine + 2-Oxoglutarate <=> Phenylpyruvate + L-Glutamate (R00694, EC 2.6.1.1, 2.6.1.9). Catalysed by aspartate aminotransferase: asp (BLASA_4328); histidinol-phosphate aminotransferase: cobD2 (BLASA_1248), hisC (BLASA_2258), hisC2 (BLASA_4204).

## Tyrosine biosynthesis, chorismate => HPP => tyrosine (module M00025, partly present)
Step 1: Chorismate <=> Prephenate. Reaction R01715 (BLASA_4226, BLASA_2501), as in step 1 of module M00024.
Step 2: Prephenate <=> 3-(4-Hydroxyphenyl)pyruvate. Prephenate + NAD+ <=> 3-(4-Hydroxyphenyl)pyruvate + CO2 + NADH + H+ (R01728, EC 1.3.1.12). Catalysed by prephenate dehydrogenase: BLASA_0462.
Step 3: 3-(4-Hydroxyphenyl)pyruvate <=> L-Tyrosine. L-Tyrosine + 2-Oxoglutarate <=> 3-(4-Hydroxyphenyl)pyruvate + L-Glutamate (R00734, EC 2.6.1.1, 2.6.1.9). Catalysed by aspartate aminotransferase: asp; histidinol-phosphate aminotransferase: cobD2, hisC, hisC2.

## Further reactions
  L-Arogenate => L-Phenylalanine. L-Arogenate <=> L-Phenylalanine + H2O + CO2 (R00691, EC 4.2.1.51). Catalysed by prephenate dehydratase: pheA.
  Indoleglycerol phosphate <=> Indole. Indoleglycerol phosphate <=> Indole + D-Glyceraldehyde 3-phosphate (R02340, EC 4.2.1.20). Catalysed by tryptophan synthase alpha chain: trpA; tryptophan synthase beta chain: trpB.
  Indole => L-Tryptophan. L-Serine + Indole <=> L-Tryptophan + H2O (R00674, EC 4.2.1.20). Catalysed by tryptophan synthase alpha chain: trpA; tryptophan synthase beta chain: trpB.
